neoxanthin biosynthesis

Organism: Manihot esculenta
Source: CassavaCyc enzyme list, placed on PMN pathways by enzyme name (computationally predicted pathway/genome database)

Steps:
1. violaxanthin => trans-neoxanthin (EC 5.3.99.9; RXN1F-155)
   enzyme: neoxanthin synthase, encoded by Manes.02G068600
2. trans-neoxanthin => 9'-cis-neoxanthin (EC 5.2.1; RXN-8074)
   no enzyme is linked to this step in the database

Genes (1): Manes.02G068600

Identifier: PWY-6809
Pathway class: C40 Carotenoid Biosynthesis
Linked pathways: violaxanthin -> violaxanthin, antheraxanthin and zeaxanthin interconversion
Expected taxonomic range: Viridiplantae
References: PMID 11029576, 11094161

Summary (from the reference record of this pathway):
Neoxanthin is an allenic xanthophyll recognized as the last product of carotenoid synthesis in green plants [PMID 11029576]. Neoxanthin is believed to play two key roles: i) it is a part of the light-harvesting complex (LHC) ii) it is a precursor to the plant growth hormone abscisic acid (ABA) [PMID 11094161]. Loss of neoxanthin in parasitic plants like Cuscuta, and its impact on LHC, is under investigations [PMID 14610095]. Neoxanthin synthase catalyzes the conversion of the di-epoxidated precursor violaxanthin into trans-neoxanthin. The enzyme has been isolated from Solanum tuberosum (potato) and Solanum lycopersicum (tomato)" [PMID 11029576].
